Fatty acid biosynthesis - Janthinobacterium rivuli
KEGG pathway jri00061
Organism: Janthinobacterium rivuli (Prokaryotes > Bacteria > Betaproteobacteria > Janthinobacterium)
Genes are placed on KEGG's reference pathway by orthology. The organism may not use every step.
Class: Metabolism > Lipid metabolism

Fatty acid biosynthesis, elongation (module M00083, complete in this genome)
(1) Acetyl-[acyl-carrier protein] + Malonyl-[acyl-carrier protein] => Acetoacetyl-[acp]. Acetyl-[acyl-carrier protein] + Malonyl-[acyl-carrier protein] <=> Acetoacetyl-[acp] + CO2 + Acyl-carrier protein (R04355, EC 2.3.1.179, 2.3.1.41). Catalysed by 3-oxoacyl-[acyl-carrier-protein] synthase I: P9875_22450; 3-oxoacyl-[acyl-carrier-protein] synthase II: fabF (P9875_20485), fabF (P9875_21050), P9875_22435.
(2) Acetoacetyl-[acp] <=> (3R)-3-Hydroxybutanoyl-[acyl-carrier protein]. (3R)-3-Hydroxybutanoyl-[acyl-carrier protein] + NADP+ <=> Acetoacetyl-[acp] + NADPH + H+ (R04533, EC 1.1.1.100). Catalysed by 3-oxoacyl-[acyl-carrier protein] reductase: P9875_15215, P9875_17360, fabG (P9875_20495), fabG (P9875_22440).
(3) (3R)-3-Hydroxybutanoyl-[acyl-carrier protein] <=> But-2-enoyl-[acyl-carrier protein]. (3R)-3-Hydroxybutanoyl-[acyl-carrier protein] <=> But-2-enoyl-[acyl-carrier protein] + H2O (R04428, EC 4.2.1.59). Catalysed by 3-hydroxyacyl-[acyl-carrier-protein] dehydratase: fabZ (P9875_13955).
(4) But-2-enoyl-[acyl-carrier protein] <=> Butyryl-[acp]. Butyryl-[acp] + NAD+ <=> But-2-enoyl-[acyl-carrier protein] + NADH + H+ (R04429, EC 1.3.1.9). Catalysed by enoyl-[acyl-carrier protein] reductase I: fabI (P9875_20580), fabI (P9875_26555). Alternatively: Butyryl-[acp] + NADP+ <=> But-2-enoyl-[acyl-carrier protein] + NADPH + H+ (R04430, EC 1.3.1.10). Catalysed by enoyl-[acyl-carrier protein] reductase I: fabI.
(5) Butyryl-[acp] + Malonyl-[acyl-carrier protein] => 3-Oxohexanoyl-[acp]. Butyryl-[acp] + Malonyl-[acyl-carrier protein] <=> 3-Oxohexanoyl-[acp] + CO2 + Acyl-carrier protein (R04952, EC 2.3.1.179, 2.3.1.41). Catalysed by 3-oxoacyl-[acyl-carrier-protein] synthase I: P9875_22450; 3-oxoacyl-[acyl-carrier-protein] synthase II: fabF, P9875_22435.
(6) 3-Oxohexanoyl-[acp] <=> (3R)-3-Hydroxyhexanoyl-[acyl-carrier protein]. (3R)-3-Hydroxyhexanoyl-[acyl-carrier protein] + NADP+ <=> 3-Oxohexanoyl-[acp] + NADPH + H+ (R04953, EC 1.1.1.100). Catalysed by 3-oxoacyl-[acyl-carrier protein] reductase: P9875_15215, P9875_17360, fabG.
(7) (3R)-3-Hydroxyhexanoyl-[acyl-carrier protein] <=> trans-Hex-2-enoyl-[acp]. (3R)-3-Hydroxyhexanoyl-[acyl-carrier protein] <=> trans-Hex-2-enoyl-[acp] + H2O (R04954, EC 4.2.1.59). Catalysed by 3-hydroxyacyl-[acyl-carrier-protein] dehydratase: fabZ.
(8) trans-Hex-2-enoyl-[acp] <=> Hexanoyl-[acp]. Hexanoyl-[acp] + NAD+ <=> trans-Hex-2-enoyl-[acp] + NADH + H+ (R04955, EC 1.3.1.9). Catalysed by enoyl-[acyl-carrier protein] reductase I: fabI. Alternatively: Hexanoyl-[acp] + NADP+ <=> trans-Hex-2-enoyl-[acp] + NADPH + H+ (R04956, EC 1.3.1.10). Catalysed by enoyl-[acyl-carrier protein] reductase I: fabI.
(9) Hexanoyl-[acp] + Malonyl-[acyl-carrier protein] => 3-Oxooctanoyl-[acp]. Hexanoyl-[acp] + Malonyl-[acyl-carrier protein] <=> 3-Oxooctanoyl-[acp] + CO2 + Acyl-carrier protein (R04957, EC 2.3.1.179, 2.3.1.41). Catalysed by 3-oxoacyl-[acyl-carrier-protein] synthase I: P9875_22450; 3-oxoacyl-[acyl-carrier-protein] synthase II: fabF, P9875_22435.
(10) 3-Oxooctanoyl-[acp] <=> (3R)-3-Hydroxyoctanoyl-[acyl-carrier protein]. (3R)-3-Hydroxyoctanoyl-[acyl-carrier protein] + NADP+ <=> 3-Oxooctanoyl-[acp] + NADPH + H+ (R04536, EC 1.1.1.100). Catalysed by 3-oxoacyl-[acyl-carrier protein] reductase: P9875_15215, P9875_17360, fabG.
(11) (3R)-3-Hydroxyoctanoyl-[acyl-carrier protein] <=> trans-Oct-2-enoyl-[acp]. (3R)-3-Hydroxyoctanoyl-[acyl-carrier protein] <=> trans-Oct-2-enoyl-[acp] + H2O (R04537, EC 4.2.1.59). Catalysed by 3-hydroxyacyl-[acyl-carrier-protein] dehydratase: fabZ.
(12) trans-Oct-2-enoyl-[acp] <=> Octanoyl-[acp]. Octanoyl-[acp] + NAD+ <=> trans-Oct-2-enoyl-[acp] + NADH + H+ (R04958, EC 1.3.1.9). Catalysed by enoyl-[acyl-carrier protein] reductase I: fabI. Alternatively: Octanoyl-[acp] + NADP+ <=> trans-Oct-2-enoyl-[acp] + NADPH + H+ (R04959, EC 1.3.1.10). Catalysed by enoyl-[acyl-carrier protein] reductase I: fabI.
(13) Octanoyl-[acp] + Malonyl-[acyl-carrier protein] => 3-Oxodecanoyl-[acp]. Octanoyl-[acp] + Malonyl-[acyl-carrier protein] <=> 3-Oxodecanoyl-[acp] + CO2 + Acyl-carrier protein (R04960, EC 2.3.1.179, 2.3.1.41). Catalysed by 3-oxoacyl-[acyl-carrier-protein] synthase I: P9875_22450; 3-oxoacyl-[acyl-carrier-protein] synthase II: fabF, P9875_22435.
(14) 3-Oxodecanoyl-[acp] <=> (3R)-3-Hydroxydecanoyl-[acyl-carrier protein]. (3R)-3-Hydroxydecanoyl-[acyl-carrier protein] + NADP+ <=> 3-Oxodecanoyl-[acp] + NADPH (R04534, EC 1.1.1.100). Catalysed by 3-oxoacyl-[acyl-carrier protein] reductase: P9875_15215, P9875_17360, fabG.
(15) (3R)-3-Hydroxydecanoyl-[acyl-carrier protein] <=> trans-Dec-2-enoyl-[acp]. (3R)-3-Hydroxydecanoyl-[acyl-carrier protein] <=> trans-Dec-2-enoyl-[acp] + H2O (R04535, EC 4.2.1.59). Catalysed by 3-hydroxyacyl-[acyl-carrier-protein] dehydratase: fabZ.
(16) trans-Dec-2-enoyl-[acp] <=> Decanoyl-[acp]. Decanoyl-[acp] + NAD+ <=> trans-Dec-2-enoyl-[acp] + NADH + H+ (R04961, EC 1.3.1.9). Catalysed by enoyl-[acyl-carrier protein] reductase I: fabI. Alternatively: Decanoyl-[acp] + NADP+ <=> trans-Dec-2-enoyl-[acp] + NADPH + H+ (R04962, EC 1.3.1.10). Catalysed by enoyl-[acyl-carrier protein] reductase I: fabI.
(17) Decanoyl-[acp] + Malonyl-[acyl-carrier protein] => 3-Oxododecanoyl-[acp]. Decanoyl-[acp] + Malonyl-[acyl-carrier protein] <=> 3-Oxododecanoyl-[acp] + CO2 + Acyl-carrier protein (R04963, EC 2.3.1.179, 2.3.1.41). Catalysed by 3-oxoacyl-[acyl-carrier-protein] synthase I: P9875_22450; 3-oxoacyl-[acyl-carrier-protein] synthase II: fabF, P9875_22435.
(18) 3-Oxododecanoyl-[acp] <=> (3R)-3-Hydroxydodecanoyl-[acyl-carrier protein]. (3R)-3-Hydroxydodecanoyl-[acyl-carrier protein] + NADP+ <=> 3-Oxododecanoyl-[acp] + NADPH + H+ (R04964, EC 1.1.1.100). Catalysed by 3-oxoacyl-[acyl-carrier protein] reductase: P9875_15215, P9875_17360, fabG.
(19) (3R)-3-Hydroxydodecanoyl-[acyl-carrier protein] <=> trans-Dodec-2-enoyl-[acp]. (3R)-3-Hydroxydodecanoyl-[acyl-carrier protein] <=> trans-Dodec-2-enoyl-[acp] + H2O (R04965, EC 4.2.1.59). Catalysed by 3-hydroxyacyl-[acyl-carrier-protein] dehydratase: fabZ.
(20) trans-Dodec-2-enoyl-[acp] <=> Dodecanoyl-[acyl-carrier protein]. Dodecanoyl-[acyl-carrier protein] + NAD+ <=> trans-Dodec-2-enoyl-[acp] + NADH + H+ (R04724, EC 1.3.1.9). Catalysed by enoyl-[acyl-carrier protein] reductase I: fabI. Alternatively: Dodecanoyl-[acyl-carrier protein] + NADP+ <=> trans-Dodec-2-enoyl-[acp] + NADPH + H+ (R04725, EC 1.3.1.10). Catalysed by enoyl-[acyl-carrier protein] reductase I: fabI.
(21) Dodecanoyl-[acyl-carrier protein] + Malonyl-[acyl-carrier protein] => 3-Oxotetradecanoyl-[acp]. Dodecanoyl-[acyl-carrier protein] + Malonyl-[acyl-carrier protein] <=> 3-Oxotetradecanoyl-[acp] + CO2 + Acyl-carrier protein (R04726, EC 2.3.1.179, 2.3.1.41). Catalysed by 3-oxoacyl-[acyl-carrier-protein] synthase I: P9875_22450; 3-oxoacyl-[acyl-carrier-protein] synthase II: fabF, P9875_22435.
(22) 3-Oxotetradecanoyl-[acp] <=> (3R)-3-Hydroxytetradecanoyl-[acyl-carrier protein]. (3R)-3-Hydroxytetradecanoyl-[acyl-carrier protein] + NADP+ <=> 3-Oxotetradecanoyl-[acp] + NADPH + H+ (R04566, EC 1.1.1.100). Catalysed by 3-oxoacyl-[acyl-carrier protein] reductase: P9875_15215, P9875_17360, fabG.
(23) (3R)-3-Hydroxytetradecanoyl-[acyl-carrier protein] <=> trans-Tetradec-2-enoyl-[acp]. (3R)-3-Hydroxytetradecanoyl-[acyl-carrier protein] <=> trans-Tetradec-2-enoyl-[acp] + H2O (R04568, EC 4.2.1.59). Catalysed by 3-hydroxyacyl-[acyl-carrier-protein] dehydratase: fabZ.
(24) trans-Tetradec-2-enoyl-[acp] <=> Tetradecanoyl-[acp]. Tetradecanoyl-[acp] + NAD+ <=> trans-Tetradec-2-enoyl-[acp] + NADH + H+ (R04966, EC 1.3.1.9). Catalysed by enoyl-[acyl-carrier protein] reductase I: fabI. Alternatively: Tetradecanoyl-[acp] + NADP+ <=> trans-Tetradec-2-enoyl-[acp] + NADPH + H+ (R04967, EC 1.3.1.10). Catalysed by enoyl-[acyl-carrier protein] reductase I: fabI.
(25) Tetradecanoyl-[acp] + Malonyl-[acyl-carrier protein] => 3-Oxohexadecanoyl-[acp]. Tetradecanoyl-[acp] + Malonyl-[acyl-carrier protein] <=> 3-Oxohexadecanoyl-[acp] + CO2 + Acyl-carrier protein (R04968, EC 2.3.1.179, 2.3.1.41). Catalysed by 3-oxoacyl-[acyl-carrier-protein] synthase I: P9875_22450; 3-oxoacyl-[acyl-carrier-protein] synthase II: fabF, P9875_22435.
(26) 3-Oxohexadecanoyl-[acp] <=> (3R)-3-Hydroxypalmitoyl-[acyl-carrier protein]. (3R)-3-Hydroxypalmitoyl-[acyl-carrier protein] + NADP+ <=> 3-Oxohexadecanoyl-[acp] + NADPH + H+ (R04543, EC 1.1.1.100). Catalysed by 3-oxoacyl-[acyl-carrier protein] reductase: P9875_15215, P9875_17360, fabG.
(27) (3R)-3-Hydroxypalmitoyl-[acyl-carrier protein] <=> trans-Hexadec-2-enoyl-[acp]. (3R)-3-Hydroxypalmitoyl-[acyl-carrier protein] <=> trans-Hexadec-2-enoyl-[acp] + H2O (R04544, EC 4.2.1.59). Catalysed by 3-hydroxyacyl-[acyl-carrier-protein] dehydratase: fabZ.
(28) trans-Hexadec-2-enoyl-[acp] <=> Hexadecanoyl-[acp]. Hexadecanoyl-[acp] + NAD+ <=> trans-Hexadec-2-enoyl-[acp] + NADH + H+ (R04969, EC 1.3.1.9). Catalysed by enoyl-[acyl-carrier protein] reductase I: fabI. Alternatively: Hexadecanoyl-[acp] + NADP+ <=> trans-Hexadec-2-enoyl-[acp] + NADPH + H+ (R04970, EC 1.3.1.10). Catalysed by enoyl-[acyl-carrier protein] reductase I: fabI.

Fatty acid biosynthesis, initiation (module M00082, complete in this genome)
(1) Acetyl-CoA <=> Malonyl-CoA. ATP + Acetyl-CoA + HCO3- <=> ADP + Orthophosphate + Malonyl-CoA (R00742, EC 6.4.1.2). Catalysed by acetyl-CoA carboxylase, biotin carboxylase subunit: accC (P9875_26185); acetyl-CoA carboxylase carboxyl transferase subunit alpha: P9875_11715; acetyl-CoA carboxylase carboxyl transferase subunit beta: accD (P9875_22785); acetyl-CoA carboxylase biotin carboxyl carrier protein: accB (P9875_26180).
(2) Malonyl-CoA => Malonyl-[acyl-carrier protein]. Malonyl-CoA + Acyl-carrier protein <=> CoA + Malonyl-[acyl-carrier protein] (R01626, EC 2.3.1.39). Catalysed by [acyl-carrier-protein] S-malonyltransferase: fabD (P9875_20500).
(3) From the substrate of step 1: Acetyl-CoA => Acetyl-[acyl-carrier protein]. Reaction R01624. No gene is listed for this step.
(4) Acetyl-[acyl-carrier protein] + Malonyl-[acyl-carrier protein] => Acetoacetyl-[acp]. Reaction R04355 (P9875_22450, fabF, P9875_22435), as in step 1 of module M00083.
- Alternative to steps 3-4: Acetyl-CoA + Malonyl-[acyl-carrier protein] => Acetoacetyl-[acp]. Acetyl-CoA + Malonyl-[acyl-carrier protein] <=> Acetoacetyl-[acp] + CoA + CO2 (R10707, EC 2.3.1.180). Catalysed by 3-oxoacyl-[acyl-carrier-protein] synthase III: P9875_20505, P9875_25550.

Further reactions
- Hexadecanoic acid => Palmitoyl-CoA. ATP + Hexadecanoic acid + CoA <=> AMP + Palmitoyl-CoA + Diphosphate (R01280, EC 6.2.1.3). Catalysed by long-chain-fatty-acid---CoA ligase: P9875_01920, P9875_12610, P9875_28450, P9875_28455.
- Acyl-[acyl-carrier protein] + Malonyl-[acyl-carrier protein] => 3-Oxoacyl-[acyl-carrier protein]. Acyl-[acyl-carrier protein] + Malonyl-[acyl-carrier protein] <=> 3-Oxoacyl-[acyl-carrier protein] + CO2 + Acyl-carrier protein (R02768, EC 2.3.1.179, 2.3.1.41). Catalysed by 3-oxoacyl-[acyl-carrier-protein] synthase I: P9875_22450; 3-oxoacyl-[acyl-carrier-protein] synthase II: fabF, P9875_22435.
- 3-Oxoacyl-[acyl-carrier protein] <=> (3R)-3-Hydroxyacyl-[acyl-carrier protein]. (3R)-3-Hydroxyacyl-[acyl-carrier protein] + NADP+ <=> 3-Oxoacyl-[acyl-carrier protein] + NADPH + H+ (R02767, EC 1.1.1.100). Catalysed by 3-oxoacyl-[acyl-carrier protein] reductase: P9875_15215, P9875_17360, fabG.
- (3R)-3-Hydroxyacyl-[acyl-carrier protein] <=> trans-2,3-Dehydroacyl-[acyl-carrier protein]. (3R)-3-Hydroxyacyl-[acyl-carrier protein] <=> trans-2,3-Dehydroacyl-[acyl-carrier protein] + H2O (R10208, EC 4.2.1.59). Catalysed by 3-hydroxyacyl-[acyl-carrier-protein] dehydratase: fabZ.
- trans-2,3-Dehydroacyl-[acyl-carrier protein] <=> Acyl-[acyl-carrier protein]. Acyl-[acyl-carrier protein] + NAD+ <=> trans-2,3-Dehydroacyl-[acyl-carrier protein] + NADH + H+ (R01403, EC 1.3.1.9). Catalysed by enoyl-[acyl-carrier protein] reductase I: fabI.
- trans-2,3-Dehydroacyl-[acyl-carrier protein] <=> Acyl-[acyl-carrier protein]. Acyl-[acyl-carrier protein] + NADP+ <=> trans-2,3-Dehydroacyl-[acyl-carrier protein] + NADPH + H+ (R01404, EC 1.3.1.10). Catalysed by enoyl-[acyl-carrier protein] reductase I: fabI.
- Hexadecanoyl-[acp] + Malonyl-[acyl-carrier protein] => 3-Oxostearoyl-[acp]. Hexadecanoyl-[acp] + Malonyl-[acyl-carrier protein] <=> 3-Oxostearoyl-[acp] + Acyl-carrier protein + CO2 (R07762, EC 2.3.1.179, 2.3.1.41). Catalysed by 3-oxoacyl-[acyl-carrier-protein] synthase I: P9875_22450; 3-oxoacyl-[acyl-carrier-protein] synthase II: fabF, P9875_22435.
- 3-Oxostearoyl-[acp] <=> (3R)-3-Hydroxyoctadecanoyl-[acyl-carrier protein]. 3-Oxostearoyl-[acp] + NADPH + H+ <=> (3R)-3-Hydroxyoctadecanoyl-[acyl-carrier protein] + NADP+ (R07763, EC 1.1.1.100). Catalysed by 3-oxoacyl-[acyl-carrier protein] reductase: P9875_15215, P9875_17360, fabG.
- (3R)-3-Hydroxyoctadecanoyl-[acyl-carrier protein] <=> (2E)-Octadecenoyl-[acp]. (3R)-3-Hydroxyoctadecanoyl-[acyl-carrier protein] <=> (2E)-Octadecenoyl-[acp] + H2O (R07764, EC 2.3.1.-, 4.2.1.-). Catalysed by 3-hydroxyacyl-[acyl-carrier-protein] dehydratase: fabZ.
- (2E)-Octadecenoyl-[acp] <=> Octadecanoyl-[acyl-carrier protein]. (2E)-Octadecenoyl-[acp] + NADH + H+ <=> Octadecanoyl-[acyl-carrier protein] + NAD+ (R07765, EC 1.3.1.9). Catalysed by enoyl-[acyl-carrier protein] reductase I: fabI.
- Long-chain fatty acid => Long-chain acyl-CoA. ATP + Long-chain fatty acid + CoA <=> AMP + Diphosphate + Long-chain acyl-CoA (R00390, EC 6.2.1.3). Catalysed by long-chain-fatty-acid---CoA ligase: P9875_01920, P9875_12610, P9875_28450, P9875_28455.

Other genes on the map
- P9875_15195: phosphopantetheine-binding protein [K02078]
- acpP (P9875_20490): acyl carrier protein [K02078]
- P9875_22505: acyl carrier protein [K02078]
- P9875_22510: phosphopantetheine-binding protein [K02078]

Modules complete in this genome
- beta-Oxidation, acyl-CoA synthesis (M00086)
- Fatty acid biosynthesis, initiation (M00082)
- Fatty acid biosynthesis, elongation (M00083)
